# Hypertrophic cardiomyopathy - Odobenus rosmarus divergens (Pacific walrus)
KEGG pathway oro05410
Organism: Odobenus rosmarus divergens (Pacific walrus) (Eukaryotes > Animals > Mammals > Carnivora)
The steps and any description are KEGG's general ones. This genome's genes are matched to them by orthology.
Class: Human Diseases > Cardiovascular disease

Hypertrophic cardiomyopathy (HCM) is a primary myocardial disorder with an autosomal dominant pattern of inheritance that is characterized by hypertrophy of the left ventricles with histological features of myocyte hypertrophy, myfibrillar disarray, and interstitial fibrosis. HCM is one of the most common inherited cardiac disorders, with a prevalence in young adults of 1 in 500. Hundreds of mutations in the genes that encode protein constituents of the sarcomere have been identified in HCM. These mutations increase the Ca2+ sensitivity of cardiac myofilaments. Increased myofilament Ca2+ sensitivity is expected to increase the ATP utilization by actomyosin at submaximal Ca2+ concentrations, which might cause an imbalance in energy supply and demand in the heart under severe stress. The inefficient use of ATP suggests that an inability to maintain normal ATP levels could be the central abnormality. This theory might be supported by the discovery of the role of a mutant PRKAG2 gene in HCM, which in active form acts as a central sensing mechanism protecting cells from depletion of ATP supplies. The increase in the myfilament Ca2+ sensitivity well account for the diastolic dysfunction of model animals as well as human patients of HCM. It has been widely proposed that left ventricular hypertrophy is not a primary manifestation but develops as compensatory response to sarcomere dysfunction.

[Interactions and regulation (reference wiring, genes placed by orthology)]
LAMA1/LAMA2 binds DAG1.
DAG1 binds DAG1.
ITGB1 group (ITGB1, ITGB3, ITGB4, ITGB5, ITGB6, ITGB7, ITGB8) binds ACTB.
SSPN binds the complex of SGCD + SGCG/101380586 [SGCZ] + SGCB + SGCA/SGCE.
DTNA binds the complex of SNTA1/SNTB2/SNTB1 + NOS1.
CAV3 binds NOS1.
TNNC1 binds TNNI3 and TNNT2.
TNNT2 binds TNNI3 and TPM1 group (TPM1, TPM2, TPM3, TPM4).
TNNI3 binds ACTC1.
ACTC1 binds TPM1 group and MYH7/MYH6.
MYH7/MYH6 binds MYL3 and MYL2.
MYBPC3 binds MYH7/MYH6.

[Genes]
101377413: angiotensin-converting enzyme isoform X1 [K01283; EC 3.4.15.1]
101382544: angiotensin-converting enzyme-like [K01283; EC 3.4.15.1]
TNF (101368209): tumor necrosis factor [K03156]
CACNA1C (101365624): voltage-dependent L-type calcium channel subunit alpha-1C isoform X1 [K04850]
CACNA1D (101383514): voltage-dependent L-type calcium channel subunit alpha-1D isoform X1 [K04851]
CACNA1F (101364481): voltage-dependent L-type calcium channel subunit alpha-1F isoform X1 [K04853]
CACNA1S (101385947): voltage-dependent L-type calcium channel subunit alpha-1S [K04857]
CACNA2D1 (101373490): voltage-dependent calcium channel subunit alpha-2/delta-1 isoform X3 [K04858]
CACNA2D2 (101372567): voltage-dependent calcium channel subunit alpha-2/delta-2 isoform X1 [K04859]
CACNA2D3 (101369586): voltage-dependent calcium channel subunit alpha-2/delta-3 [K04860]
CACNA2D4 (101374807): voltage-dependent calcium channel subunit alpha-2/delta-4 [K04861]
CACNB1 (101369484): voltage-dependent L-type calcium channel subunit beta-1 isoform X2 [K04862]
CACNB2 (101384101): voltage-dependent L-type calcium channel subunit beta-2 isoform X1 [K04863]
CACNB3 (101372967): voltage-dependent L-type calcium channel subunit beta-3 isoform X1 [K04864]
CACNB4 (101374377): voltage-dependent L-type calcium channel subunit beta-4 isoform X1 [K04865]
CACNG1 (101385170): voltage-dependent calcium channel gamma-1 subunit [K04866]
CACNG2 (101371776): voltage-dependent calcium channel gamma-2 subunit [K04867]
CACNG3 (101380585): voltage-dependent calcium channel gamma-3 subunit [K04868]
CACNG4 (101385471): voltage-dependent calcium channel gamma-4 subunit [K04869]
CACNG5 (101385761): voltage-dependent calcium channel gamma-5 subunit [K04870]
CACNG6 (101363836): voltage-dependent calcium channel gamma-6 subunit isoform X1 [K04871]
CACNG7 (101363554): voltage-dependent calcium channel gamma-7 subunit [K04872]
CACNG8 (101369649): voltage-dependent calcium channel gamma-8 subunit [K04873]
101368222: ryanodine receptor 2-like [K04962]
RYR2 (101372904): ryanodine receptor 2 [K04962]
IL6 (101377851): interleukin-6 isoform X1 [K05405]
IGF1 (101386334): insulin-like growth factor I isoform X1 [K05459]
LAMA1 (101364310): laminin subunit alpha-1 [K05637]
LAMA2 (101383157): laminin subunit alpha-2 [K05637]
ACTB (101375328): actin, cytoplasmic 1 isoform X2 [K05692]
ITGB1 (101385291): integrin beta-1 isoform X1 [K05719]
SLC8A2 (101364689): sodium/calcium exchanger 2 isoform X1 [K05849]
SLC8A1 (101367838): sodium/calcium exchanger 1 isoform X2 [K05849]
SLC8A3 (101373996): sodium/calcium exchanger 3 isoform X1 [K05849]
ATP2A2 (101365162): sarcoplasmic/endoplasmic reticulum calcium ATPase 2 isoform X2 [K05853; EC 7.2.2.10]
ATP2A1 (101375916): sarcoplasmic/endoplasmic reticulum calcium ATPase 1 isoform X1 [K05853; EC 7.2.2.10]
ATP2A3 (101384489): sarcoplasmic/endoplasmic reticulum calcium ATPase 3 isoform X1 [K05853; EC 7.2.2.10]
TNNC1 (101367695): troponin C, slow skeletal and cardiac muscles [K05865]
DAG1 (101385379): dystroglycan 1 [K06265]
ITGA2B (101369639): integrin alpha-IIb isoform X1 [K06476]
ITGA1 (101375017): integrin alpha-1 isoform X2 [K06480]
ITGA2 (101375601): integrin alpha-2 [K06481]
ITGA3 (101366550): integrin alpha-3 isoform X1 [K06482]
ITGA4 (101363662): integrin alpha-4 [K06483]
ITGA5 (101380023): integrin alpha-5 [K06484]
ITGA6 (101383404): integrin alpha-6 isoform X1 [K06485]
ITGAV (101368762): integrin alpha-V isoform X1 [K06487]
ITGB3 (101369957): integrin beta-3 [K06493]
ITGB4 (101384197): integrin beta-4 isoform X1 [K06525]
ITGA7 (101378058): integrin alpha-7 isoform X1 [K06583]
ITGA8 (101377347): integrin alpha-8 isoform X1 [K06584]
ITGA9 (101365247): integrin alpha-9 [K06585]
ITGA10 (101379997): integrin alpha-10 isoform X1 [K06586]
ITGA11 (101385440): integrin alpha-11 [K06587]
ITGB5 (101376952): integrin beta-5 [K06588]
ITGB6 (101366733): integrin beta-6 isoform X1 [K06589]
ITGB7 (101371307): integrin beta-7 [K06590]
ITGB8 (101374393): integrin beta-8 [K06591]
PRKAA1 (101372712): 5'-AMP-activated protein kinase catalytic subunit alpha-1 [K07198; EC 2.7.11.31]
PRKAA2 (101379000): 5'-AMP-activated protein kinase catalytic subunit alpha-2 isoform X1 [K07198; EC 2.7.11.31]
PRKAB1 (101372153): 5'-AMP-activated protein kinase subunit beta-1 [K07199]
PRKAB2 (101383756): 5'-AMP-activated protein kinase subunit beta-2 isoform X1 [K07199]
PRKAG2 (101364224): 5'-AMP-activated protein kinase subunit gamma-2 isoform X2 [K07200]
PRKAG1 (101369816): 5'-AMP-activated protein kinase subunit gamma-1 isoform X1 [K07200]
PRKAG3 (101374600): 5'-AMP-activated protein kinase subunit gamma-3 [K07200]
DES (101381848): desmin [K07610]
TPM3 (101378465): tropomyosin alpha-3 chain isoform X1 [K09290]
AGT (101373565): angiotensinogen [K09821]
MYL2 (101385566): myosin regulatory light chain 2, ventricular/cardiac muscle isoform isoform X1 [K10351]
TPM1 (101369167): tropomyosin alpha-1 chain isoform X1 [K10373]
TPM2 (101382361): tropomyosin beta chain isoform X1 [K10374]
TPM4 (101381281): tropomyosin alpha-4 chain isoform X2 [K10375]
TNNI3 (101384802): troponin I, cardiac muscle [K12044]
TNNT2 (101386829): troponin T, cardiac muscle isoform X2 [K12045]
ACTC1 (101383699): actin, alpha cardiac muscle 1 isoform X1 [K12314]
SGCD (101382047): delta-sarcoglycan [K12563]
SGCG (101378495): gamma-sarcoglycan [K12564]
SGCA (101367903): alpha-sarcoglycan [K12565]
SGCB (101376405): beta-sarcoglycan [K12566]
TTN (101365205): LOW QUALITY PROTEIN: titin [K12567; EC 2.7.11.1]
MYBPC3 (101375851): myosin-binding protein C, cardiac-type [K12568]
EMD (101380851): emerin [K12569]
LMNA (101383303): lamin isoform X1 [K12641]
MYL3 (101363411): myosin light chain 3 isoform X1 [K12749]
CAV3 (101367308): caveolin-3 [K12959]
NOS1 (101375441): nitric oxide synthase, brain [K13240; EC 1.14.13.39]
TGFB1 (101385166): transforming growth factor beta-1 [K13375]
TGFB2 (101380860): transforming growth factor beta-2 isoform X1 [K13376]
TGFB3 (101364584): transforming growth factor beta-3 [K13377]
EDN1 (101377023): endothelin-1 isoform X2 [K16366]
MYH7 (101385604): myosin-7 [K17751]
MYH6 (101385904): myosin-6 [K17751]
SSPN (101375631): sarcospan [K22194]
SNTA1 (101365042): alpha-syntrophin [K24063]
SNTB2 (101372916): beta-syntrophin [K24064]
SNTB1 (101378507): beta-syntrophin [K24064]
DTNA (101370329): dystrobrevin alpha [K26998]
SGCE (101373493): epsilon-sarcoglycan [K27061]
101380586: zeta-sarcoglycan [K27062]
